Cobalamin transport and metabolism - Limimaricola variabilis
KEGG pathway lvr04980
Organism: Limimaricola variabilis (Prokaryotes > Bacteria > Alphaproteobacteria > Limimaricola)
Genes are placed on KEGG's reference pathway by orthology. The organism may not use every step.
Class: Organismal Systems > Digestive system

## Interactions and regulation (reference wiring, genes placed by orthology)
  Key: -> activation, -| inhibition, => induced expression, =| repressed expression, --- binding, -+- dissociation, ..> indirect effect, -/- lost interaction, ... state change.
  T8T21_12255 [MMAB] -> Cob(II)alamin (binding/association)
  Cobamide coenzyme -> scpA
  Cobamide coenzyme --- meaB
  meaB --- scpA

## Genes
  T8T21_12255: cob(I)yrinic acid a,c-diamide adenosyltransferase [K00798; EC 2.5.1.17]
  meaB (T8T21_15795): methylmalonyl Co-A mutase-associated GTPase MeaB [K07588; EC 3.6.5.-]
  scpA (T8T21_15065): methylmalonyl-CoA mutase [K01847; EC 5.4.99.2]
  bmt (T8T21_04760): betaine--homocysteine S-methyltransferase [K00548; EC 2.1.1.13]
  T8T21_04995: methyltetrahydrofolate cobalamin methyltransferase [K00548; EC 2.1.1.13]
